Fatty acid biosynthesis in Roseococcus suduntuyensis

Class: Lipid metabolism. Proteins placed by automatic annotation (unreviewed entries).

Member: enoyl-[acyl-carrier-protein] reductase (NADH) (EC 1.3.1.9). Genes: GGQ83_003356 (A0A840AE40)
  a 2,3-saturated acyl-[ACP] + NAD(+) = a (2E)-enoyl-[ACP] + NADH + H(+) [RHEA:10240]
Member: beta-ketoacyl-[acyl-carrier-protein] synthase III (EC 2.3.1.180). Genes: fabH (GGQ83_003766, A0A840AIJ0)
  malonyl-[ACP] + acetyl-CoA + H(+) = 3-oxobutanoyl-[ACP] + CO2 + CoA [RHEA:12080]
Member: 3-oxoacyl-[acyl-carrier-protein] reductase (EC 1.1.1.100). Genes: GGQ83_001063 (A0A840A959)
  a (3R)-hydroxyacyl-[ACP] + NADP(+) = a 3-oxoacyl-[ACP] + NADPH + H(+) [RHEA:17397]
Member: beta-ketoacyl-[acyl-carrier-protein] synthase I (EC 2.3.1.41); beta-ketoacyl-[acyl-carrier-protein] synthase II (EC 2.3.1.179). Genes: GGQ83_000893 (A0A840A8P1)
  a fatty acyl-[ACP] + malonyl-[ACP] + H(+) = a 3-oxoacyl-[ACP] + holo-[ACP] + CO2 [RHEA:22836]
  (9Z)-hexadecenoyl-[ACP] + malonyl-[ACP] + H(+) = 3-oxo-(11Z)-octadecenoyl-[ACP] + holo-[ACP] + CO2 [RHEA:55040]
Other members. Genes: acpP (GGQ83_000892, A0A840AAC1), acpP (GGQ83_002187, A0A840AEV9), GGQ83_003096 (A0A840AGG1)
